Purine biosynthesis in Mycobacterium ulcerans Agy99

Genome GCF_000013925.1 (Actinomycetota); 15 of 20 orthologous groups present.

- PurF, Glutamine phosphoribosylpyrophosphate amidotransferase (COG0034; EC 2.4.2.14): MUL_RS02555 (WP_071498074.1, 508 aa)
- PurD, Phosphoribosylamine-glycine ligase (COG0151; EC 6.3.4.13): MUL_RS02865 (WP_011738808.1, 422 aa)
- PurN, Folate-dependent phosphoribosylglycinamide formyltransferase (COG0299; EC 2.1.2.2): MUL_RS24390 (WP_011742240.1, 215 aa)
- PurL1, Phosphoribosylformylglycinamidine (FGAM) synthase, synthetase domain (COG0046; EC 6.3.5.3): MUL_RS02520 (WP_011738750.1, 765 aa)
- PurL2, Phosphoribosylformylglycinamidine (FGAM) synthase, glutamine amidotransferase domain (COG0047; EC 6.3.5.3): MUL_RS02475 (WP_011738743.1, 224 aa)
- PurS, Phosphoribosylformylglycinamidine (FGAM) synthase, PurS subunit (COG1828; EC 6.3.5.3): MUL_RS02470 (WP_071498076.1, 79 aa)
- PurM, Phosphoribosylaminoimidazole (AIR) synthetase (COG0150; EC 6.3.3.1): MUL_RS02560 (WP_036451138.1, 367 aa)
- PurK, Phosphoribosylaminoimidazole carboxylase (NCAIR synthetase) (COG0026; EC 6.3.4.18): MUL_RS13785 (WP_162292816.1, 404 aa)
- PurC, Phosphoribosylaminoimidazole-succinocarboxamide (SAICAR) synthase (COG0152; EC 6.3.2.6): MUL_RS02945 (WP_011738824.1, 297 aa)
- PurB, Adenylosuccinate lyase (COG0015; EC 4.3.2.2): MUL_RS02910 (WP_011738817.1, 475 aa)
- PurH, Phosphoribosylaminoimidazolecarboxamide formyltransferase (AICAR transformylase) (COG0138; EC 2.1.2.3): MUL_RS24385 (WP_011742239.1, 523 aa)
- PurA, Adenylosuccinate synthase (COG0104; EC 6.3.4.4): MUL_RS14805 (WP_011740733.1, 432 aa)
- GuaB, IMP dehydrogenase/GMP reductase (COG0516; EC 1.1.1.205): MUL_RS04995 (WP_011739152.1, 532 aa), MUL_RS05000 (WP_011739153.1, 375 aa), MUL_RS15825 (WP_011740900.1, 478 aa)
- GuaA1, GMP synthase, glutamine amidotransferase domain (COG0518; EC 6.3.5.2): MUL_RS05060 (WP_071497490.1, 525 aa)
- GuaA2, GMP synthase, PP-ATPase domain/subunit (COG0519; EC 6.3.5.2): MUL_RS05060 (WP_071497490.1, 525 aa)
Not found in this genome: PurT (COG0027), PurU (COG0788), PurE (COG0041), PurP (COG1759), PurO (COG3363)
